Carbohydrate-active enzymes of one genome, by CAZy family (locus or protein name [GenBank protein]).
Glycoside Hydrolases (GH) in 39 proteins; GlycosylTransferases (GT) in 41 proteins; Polysaccharide Lyases (PL) in 3 proteins; Carbohydrate Esterases (CE) in 8 proteins; Auxiliary Activitys (AA) in 1 proteins; Carbohydrate-Binding Modules (CBM) in 17 proteins

GH1
  CXB71_19295 [QDK91913.1]
  CXB71_01795 (fragment) [QDK88668.1]
  CXB71_06320 (LacG) [QDK89482.1]
  CXB71_10050 [QDK90194.1]
GH3
  CXB71_01065 [QDK88534.1]
GH4
  CXB71_19220 [QDK91899.1]
  CXB71_04365 [QDK89133.1]
  CXB71_14960 [QDK91116.1]
GH5+CBM3
  CXB71_09415 [QDK90074.1]
GH11
  CXB71_18255 [QDK91715.1]
GH13
  CXB71_15510 [QDK91194.1]
  CXB71_04185 (TreC) [QDK89100.1]
GH13+CBM26
  CXB71_01645 [QDK88641.1]
GH16
  CXB71_19435 [QDK91939.1]
GH23
  CXB71_09800 [QDK90147.1]
  CXB71_11330 [QDK90428.1]
  CXB71_06050 [QDK89432.1]
GH26
  CXB71_19310 [QDK91916.1]
GH30
  CXB71_10045 [QDK90193.1]
  CXB71_09435 [QDK90078.1]
GH32
  CXB71_18975 [QDK91854.1]
  CXB71_20120 [QDK92063.1]
  CXB71_17265 [QDK91521.1]
GH43
  CXB71_19530 [QDK91956.1]
  CXB71_14300 [QDK90990.1]
GH43+CBM6
  CXB71_09440 [QDK90079.1]
GH43+CBM91
  CXB71_09080 [QDK90009.1]
GH46
  CXB71_16225 [QDK91325.1]
GH51
  CXB71_14150 [QDK90963.1]
  CXB71_14255 [QDK90982.1]
GH53
  CXB71_06290 [QDK89476.1]
GH68
  CXB71_20115 [QDK92062.1]
GH73
  CXB71_17820 [QDK91631.1]
  CXB71_15425 [QDK91180.1]
GH126
  CXB71_02235 [QDK88752.1]
GH171
  CXB71_01060 [QDK88533.1]
GHnc
  CXB71_11350 [QDK90431.1]
GT1
  CXB71_02975 [QDK88875.1]
  CXB71_06385 [QDK89494.1]
  CXB71_09955 [QDK90176.1]
GT2
  CXB71_18915 [QDK91843.1]
  CXB71_17135 [QDK91500.1]
  CXB71_18945 [QDK91848.1]
  CXB71_17845 [QDK91636.1]
  CXB71_17145 [QDK91502.1]
  CXB71_17800 [QDK91627.1]
  CXB71_17720 [QDK91611.1]
  CXB71_17160 [QDK91505.1]
  CXB71_02250 [QDK88755.1]
  CXB71_03990 [QDK89062.1]
  CXB71_03955 [QDK89055.1]
  CXB71_06890 [QDK89590.1]
  CXB71_10175 [QDK90216.1]
  CXB71_06760 [QDK89565.1]
  CXB71_04525 [QDK89163.1]
GT4
  CXB71_17155 [QDK91504.1]
  CXB71_20045 [QDK92048.1]
  CXB71_20060 [QDK92051.1]
  CXB71_17740 [QDK91615.1]
  CXB71_17715 [QDK91610.1]
  CXB71_17165 [QDK91506.1]
  CXB71_11620 (BshA) [QDK90480.1]
GT8
  CXB71_19155 [QDK91887.1]
GT26
  CXB71_17810 [QDK91629.1]
GT28
  CXB71_07940 (MurG) [QDK89788.1]
  CXB71_10440 [QDK90264.1]
GT51
  CXB71_18670 [QDK91796.1]
  CXB71_15640 [QDK91217.1]
  CXB71_11550 [QDK90466.1]
  CXB71_05415 [QDK89310.1]
GT119
  CXB71_19010 [QDK91861.1]
  CXB71_07935 (SpovE) [QDK89787.1]
  CXB71_18210 (FtsW) [QDK91706.1]
  CXB71_07750 [QDK89751.1]
GT122
  CXB71_17150 [QDK91503.1]
GTnc
  CXB71_18885 [QDK91837.1]
  CXB71_03960 [QDK89056.1]
  CXB71_03950 [QDK89054.1]
PL1
  CXB71_19500 [QDK91950.1]
  CXB71_04040 [QDK89071.1]
PL9
  CXB71_17565 [QDK91580.1]
CE4
  CXB71_00945 (PdaB) [QDK88523.1]
  CXB71_13345 [QDK90813.1]
  CXB71_05170 [QDK89265.1]
  CXB71_04290 (PdaA) [QDK89119.1]
  CXB71_08680 [QDK89933.1]
CE7
  CXB71_01720 [QDK88655.1]
CE9
  CXB71_17465 (NagA) [QDK91560.1]
CE14
  CXB71_11625 (Bshb1) [QDK90481.1]
AA10
  CXB71_09165 [QDK90025.1]
CBM50
  CXB71_07295 [QDK92155.1]
  CXB71_13805 (SafA) [QDK90898.1]
  CXB71_06525 [QDK89521.1]
  CXB71_06655 [QDK89545.1]
  CXB71_06720 [QDK89557.1]
  CXB71_11890 [QDK90533.1]
  CXB71_13945 [QDK90925.1]
CBM50+CBM50
  CXB71_05065 [QDK89244.1]
  CXB71_09830 [QDK90152.1]
CBM50+CBM50+CBM50+CBM50
  CXB71_09950 [QDK90175.1]
CBM50+CBM50+CBM50+CBM50+CBM50
  CXB71_05040 [QDK89239.1]
CBM50+CBM50+GH18
  CXB71_00115 [QDK88383.1]
  CXB71_06940 [QDK89600.1]

Together, these records describe Bacillus velezensis WRN014.